Organism: Populus tomentosa. Proteins placed by automatic annotation (unreviewed entries).

Member: zeaxanthin epoxidase (EC 1.14.15.21). Genes: A0A1L6K4I8
  all-trans-zeaxanthin + 4 reduced [2Fe-2S]-[ferredoxin] + 2 O2 + 4 H(+) = all-trans-violaxanthin + 4 oxidized [2Fe-2S]-[ferredoxin] + 2 H2O [RHEA:32443]

Pathway: abscisate biosynthesis (plant hormone biosynthesis) in Populus tomentosa.
